Ovarian Dysgenesis 11
Mus musculus, Rat Genome Database disease ontology annotations

A disease characterized by primary amenorrhea and delayed puberty, with absent ovaries on pelvic ultrasound. Caused by homozygous or compound heterozygous mutation in the HROB gene on chromosome 17q21.

Identifier: DOID:9009118
Synonyms: ODG11
Parent terms: is a 46 XX gonadal dysgenesis
Evidence codes: ISO sequence orthology

Genes annotated directly (1):
- Hrob (homologous recombination factor with OB-fold): ISO from ClinVar; ISO from OMIM
